A KEGG organism pathway
Organism: Anoplophora glabripennis (Asian longhorned beetle) (Eukaryotes > Animals > Insects > Coleoptera)
Projected from a reference pathway through KEGG orthologs, so not all of it need apply to this organism.

Interactions and regulation (reference wiring, genes placed by orthology)
Key: -> activation, -| inhibition, => induced expression, =| repressed expression, --- binding, -+- dissociation, ..> indirect effect, -/- lost interaction, ... state change.
Pex1 is linked to 108912603 [PEX6] (relation type not given)
108916838 [PEX13] is linked to 108914563 [PEX14] (relation type not given)
108911964 [PEX5] is linked to 108914563 [PEX14] (relation type not given)

Genes
108905379: peroxisomal membrane protein PEX16 [K13335]
108906052: peroxisomal biogenesis factor 3 [K13336]
108906578: peroxisomal biogenesis factor 19 [K13337]
Pmp70 (108917665): ATP-binding cassette sub-family D member 3 [K05677; EC 7.6.2.4]
Pex1 (108907972): peroxisome biogenesis factor 1 [K13338; EC 3.6.4.-]
108912603: peroxisome assembly factor 2 [K13339; EC 3.6.4.-]
108911964: peroxisomal targeting signal 1 receptor isoform X1 [K13342]
108914563: peroxisomal membrane protein PEX14 isoform X1 [K13343]
108916838: peroxisomal membrane protein PEX13 [K13344]
Pex12 (108904083): peroxisome assembly protein 12 [K13345]
108904473: peroxisome biogenesis factor 10-like [K13346; EC 2.3.2.27]
108916541: peroxisome biogenesis factor 10-like [K13346; EC 2.3.2.27]
108904946: peroxisome biogenesis factor 2 [K06664; EC 2.3.2.27, 2.3.2.36]
108904932: peroxisomal membrane protein 2 [K13347]
108904242: mpv17-like protein 2 [K13348]
108904245: mpv17-like protein 2 [K13348]
108904272: mpv17-like protein 2 [K13348]
108908490: mpv17-like protein isoform X1 [K13348]
Mpv17 (108917556): protein Mpv17 [K13348]
108905201: mpv17-like protein [K13349]
108907785: peroxisomal membrane protein 11A [K13352]
108910347: peroxisomal membrane protein 11C [K13353]
PMP34 (108907064): peroxisomal membrane protein PMP34 [K13354]
108903720: 2-hydroxyacyl-CoA lyase 1 [K12261; EC 4.1.2.63]
108908204: alpha-methylacyl-CoA racemase [K01796; EC 5.1.99.4]
108909319: probable phytanoyl-CoA dioxygenase [K00477; EC 1.14.11.18]
ACOX1 (108907500): probable peroxisomal acyl-coenzyme A oxidase 1 [K00232; EC 1.3.3.6]
108912451: peroxisomal acyl-coenzyme A oxidase 3 isoform X1 [K00232; EC 1.3.3.6]
108914648: probable peroxisomal acyl-coenzyme A oxidase 1 [K00232; EC 1.3.3.6]
108916066: peroxisomal acyl-coenzyme A oxidase 3 [K00232; EC 1.3.3.6]
108915760: peroxisomal multifunctional enzyme type 2 isoform X3 [K12405; EC 1.1.1.-, 4.2.1.107, 4.2.1.119]
ScpX (108909524): non-specific lipid-transfer protein [K08764; EC 2.3.1.176]
108908846: delta(3,5)-Delta(2,4)-dienoyl-CoA isomerase, mitochondrial [K12663; EC 5.3.3.21]
ABCD (108911664): ATP-binding cassette sub-family D member 2 [K05676; EC 7.6.2.4]
Acsl (108906014): long-chain-fatty-acid--CoA ligase 4 isoform X1 [K01897; EC 6.2.1.3]
108907237: long-chain-fatty-acid--CoA ligase 5 isoform X1 [K01897; EC 6.2.1.3]
108915655: enoyl-CoA delta isomerase 2, mitochondrial [K13239; EC 5.3.3.8]
108907499: nucleoside diphosphate-linked moiety X motif 19-like [K13355; EC 3.6.1.77]
108909458: carnitine O-acetyltransferase isoform X1 [K00624; EC 2.3.1.7]
Dhap-at (108916880): dihydroxyacetone phosphate acyltransferase isoform X1 [K00649; EC 2.3.1.42]
108915789: alkyldihydroxyacetonephosphate synthase [K00803; EC 2.5.1.26]
108903343: putative fatty acyl-CoA reductase CG5065 [K13356; EC 1.2.1.84]
108904345: fatty acyl-CoA reductase wat-like [K13356; EC 1.2.1.84]
108904355: fatty acyl-CoA reductase wat-like [K13356; EC 1.2.1.84]
108904623: putative fatty acyl-CoA reductase CG5065 [K13356; EC 1.2.1.84]
108905000: putative fatty acyl-CoA reductase CG5065 [K13356; EC 1.2.1.84]
108905003: putative fatty acyl-CoA reductase CG5065 [K13356; EC 1.2.1.84]
108906400: fatty acyl-CoA reductase wat-like [K13356; EC 1.2.1.84]
108906539: putative fatty acyl-CoA reductase CG5065 [K13356; EC 1.2.1.84]
108909985: putative fatty acyl-CoA reductase CG5065 [K13356; EC 1.2.1.84]
108910182: fatty acyl-CoA reductase wat-like [K13356; EC 1.2.1.84]
108910183: fatty acyl-CoA reductase wat-like [K13356; EC 1.2.1.84]
108911396: fatty acyl-CoA reductase wat-like [K13356; EC 1.2.1.84]
108911467: putative fatty acyl-CoA reductase CG8306 [K13356; EC 1.2.1.84]
108911468: fatty acyl-CoA reductase 1-like [K13356; EC 1.2.1.84]
108911820: fatty acyl-CoA reductase wat-like [K13356; EC 1.2.1.84]
108912247: putative fatty acyl-CoA reductase CG5065 [K13356; EC 1.2.1.84]
108912250: putative fatty acyl-CoA reductase CG5065 [K13356; EC 1.2.1.84]
108912340: fatty acyl-CoA reductase 1-like isoform X1 [K13356; EC 1.2.1.84]
108912900: fatty acyl-CoA reductase wat-like [K13356; EC 1.2.1.84]
108913188: fatty acyl-CoA reductase wat-like [K13356; EC 1.2.1.84]
108913279: fatty acyl-CoA reductase wat-like [K13356; EC 1.2.1.84]
108913676: fatty acyl-CoA reductase wat-like [K13356; EC 1.2.1.84]
108913678: fatty acyl-CoA reductase wat-like [K13356; EC 1.2.1.84]
108913679: fatty acyl-CoA reductase wat-like [K13356; EC 1.2.1.84]
108914497: fatty acyl-CoA reductase 1-like isoform X1 [K13356; EC 1.2.1.84]
108915313: putative fatty acyl-CoA reductase CG5065 [K13356; EC 1.2.1.84]
108915315: fatty acyl-CoA reductase 1-like [K13356; EC 1.2.1.84]
111692225: fatty acyl-CoA reductase 1-like [K13356; EC 1.2.1.84]
111692226: putative fatty acyl-CoA reductase CG5065 [K13356; EC 1.2.1.84]
111692404: fatty acyl-CoA reductase 1-like [K13356; EC 1.2.1.84]
108911831: mevalonate kinase [K00869; EC 2.7.1.36]
108910016: phosphomevalonate kinase [K13273; EC 2.7.4.2]
108908095: serine--pyruvate aminotransferase-like [K00830; EC 2.6.1.44, 2.6.1.45, 2.6.1.51]
108908097: serine--pyruvate aminotransferase-like [K00830; EC 2.6.1.44, 2.6.1.45, 2.6.1.51]
108908100: serine--pyruvate aminotransferase, mitochondrial [K00830; EC 2.6.1.44, 2.6.1.45, 2.6.1.51]
Daao2 (108910454): D-aspartate oxidase [K00273; EC 1.4.3.3]
Daao1 (108916022): D-aspartate oxidase [K00272; EC 1.4.3.1]
108912057: isocitrate dehydrogenase [NADP], mitochondrial [K00031; EC 1.1.1.42]
108916727: isocitrate dehydrogenase [NADP] cytoplasmic [K00031; EC 1.1.1.42]
108916891: hydroxymethylglutaryl-CoA lyase, mitochondrial [K01640; EC 4.1.3.4]
108912040: hydroxyacid oxidase 1 [K11517; EC 1.1.3.15]
Cat (108908292): catalase [K03781; EC 1.11.1.6]
108909189: catalase [K03781; EC 1.11.1.6]
108909202: catalase-like [K03781; EC 1.11.1.6]
108914229: catalase-like [K03781; EC 1.11.1.6]
108914088: peroxiredoxin-5, mitochondrial [K11187; EC 1.11.1.24]
108909568: superoxide dismutase [Cu-Zn]-like [K04565; EC 1.15.1.1]
108912437: superoxide dismutase [Cu-Zn]-like [K04565; EC 1.15.1.1]
108912439: superoxide dismutase [Cu-Zn], chloroplastic isoform X1 [K04565; EC 1.15.1.1]
Sod1 (108917184): superoxide dismutase [Cu-Zn] [K04565; EC 1.15.1.1]
Sod2 (108915694): superoxide dismutase [Mn] 1, mitochondrial [K04564; EC 1.15.1.1]
108906929: peroxiredoxin 1 [K13279; EC 1.11.1.24]
ry (108904576): xanthine dehydrogenase [K00106; EC 1.17.1.4, 1.17.3.2]
108906838: indole-3-acetaldehyde oxidase-like [K00106; EC 1.17.1.4, 1.17.3.2]
108909767: indole-3-acetaldehyde oxidase [K00106; EC 1.17.1.4, 1.17.3.2]
108909768: probable aldehyde oxidase gad-3 [K00106; EC 1.17.1.4, 1.17.3.2]
108909769: xanthine dehydrogenase/oxidase-like [K00106; EC 1.17.1.4, 1.17.3.2]
Dhrs4 (108904714): dehydrogenase/reductase SDR family member 4-like [K11147; EC 1.1.-.-]
108907839: dehydrogenase/reductase SDR family member 4-like [K11147; EC 1.1.-.-]
108909766: uncharacterized protein LOC108909766 [K11147; EC 1.1.-.-]
108910077: dehydrogenase/reductase SDR family member 4-like [K11147; EC 1.1.-.-]

Name of this pathway: Peroxisome - Anoplophora glabripennis (Asian longhorned beetle)
KEGG pathway agb04146
Class: Cellular Processes > Transport and catabolism
